Phytohormone action > signalling peptides > NCRP (non-cysteine-rich-peptide) category > CLE-peptide activity
Avicennia marina, MapMan bin assignment (PLAZA 5.0)

Identifier: 11.10.1.10
Parent bin: Phytohormone action > signalling peptides > NCRP (non-cysteine-rich-peptide) category
Child terms with annotated genes: Phytohormone action > signalling peptides > NCRP (non-cysteine-rich-peptide) category > CLE-peptide activity > CLE-precursor polypeptide (4)

Phytohormone action > signalling peptides > NCRP (non-cysteine-rich-peptide) category > CLE-peptide activity > CLE-precursor polypeptide (4):
MSTRG.13598, MSTRG.2159, MSTRG.2369, MSTRG.840
